Organism: Mus musculus (translated from human by orthology)

Regulation collected from pathway and interaction resources:
Ar (Androgen receptor) regulates transcription of [this gene product] [HTRIdb; PMID 20610535]
E2f4 (Transcription factor E2F4) regulates transcription of [this gene product] [HTRIdb; PMID 17531812]
Foxp3 (Forkhead box protein P3) regulates transcription of [this gene product] [HTRIdb; PMID 20554955]
Tp73 (Tumor protein p73) regulates transcription of [this gene product] [HTRIdb; PMID 21245298]

Target: Arhgap25
Identifier: Q8BYW1
Protein name: Rho GTPase-activating protein 25